Organism: Methanonatronarchaeum thermophilum. Proteins placed by automatic annotation (unreviewed entries).

Member: 3-hexulose-6-phosphate synthase (EC 4.1.2.43); 5,6,7,8-tetrahydromethanopterin hydro-lyase (EC 4.2.1.147). Genes: fae-hps (AMET1_0847, A0A1Y3GG62)
  D-ribulose 5-phosphate + formaldehyde = D-arabino-hex-3-ulose 6-phosphate [RHEA:25201]
  5,6,7,8-tetrahydromethanopterin + formaldehyde = 5,10-methylenetetrahydromethanopterin + H2O [RHEA:24678]

Pathway: D-ribose 5-phosphate biosynthesis (carbohydrate biosynthesis) in Methanonatronarchaeum thermophilum.
